MapMan bin: Protein modification > glycosylation > N-linked glycosylation > dolichol-phosphate biosynthesis > dehydro-dolichyl diphosphate synthase (DPS)
Species: Selaginella moellendorffii
Database: MapMan bin assignment (PLAZA 5.0)
Identifier: 18.1.1.1.2
Parent bin: Protein modification > glycosylation > N-linked glycosylation > dolichol-phosphate biosynthesis

Genes assigned to this bin (5):
SMO358G0027, SMO347G0263, SMO358G0678, SMO358G0743, SMO238G0034
